MapMan bin: Amino acid metabolism > shikimate group amino acid biosynthesis > shikimate pathway > chorismate synthase
Species: Spirodela polyrhiza
Database: MapMan bin assignment (MapMan store resource 545)
Identifier: 4.5.1.6
Parent bin: Amino acid metabolism > shikimate group amino acid biosynthesis > shikimate pathway

Genes assigned to this bin (1):
- spipo4g0063400
